# Glycerophospholipid metabolism - Sphingopyxis fribergensis
KEGG pathway sphk00564
Organism: Sphingopyxis fribergensis (Prokaryotes > Bacteria > Alphaproteobacteria > Sphingopyxis)
Genes are placed on KEGG's reference pathway by orthology. The organism may not use every step.
Class: Metabolism > Lipid metabolism

[Phosphatidylethanolamine (PE) biosynthesis, PA => PS => PE (module M00093, complete in this genome)]
(1) Phosphatidate => CDP-diacylglycerol. CTP + Phosphatidate <=> Diphosphate + CDP-diacylglycerol (R01799, EC 2.7.7.41). Catalysed by phosphatidate cytidylyltransferase: SKP52_15320.
(2) CDP-diacylglycerol => Phosphatidylserine. CDP-diacylglycerol + L-Serine <=> CMP + Phosphatidylserine (R01800, EC 2.7.8.8). Catalysed by CDP-diacylglycerol---serine O-phosphatidyltransferase: SKP52_15355.
(3) Phosphatidylserine => Phosphatidylethanolamine. Phosphatidylserine <=> Phosphatidylethanolamine + CO2 (R02055, EC 4.1.1.65). Catalysed by phosphatidylserine decarboxylase: psd (SKP52_15360).

[Further reactions]
* 1,2-Diacyl-sn-glycerol => Diacylglycerylhomoserine. 1,2-Diacyl-sn-glycerol + S-Adenosyl-L-methionine <=> Diacylglycerylhomoserine + 5'-Methylthioadenosine (R09072). Catalysed by S-adenosylmethionine-diacylglycerol 3-amino-3-carboxypropyl transferase: SKP52_09050.
* Diacylglycerylhomoserine => Diacylglyceryl-N,N,N-trimethylhomoserine. Diacylglycerylhomoserine + 3 S-Adenosyl-L-methionine <=> Diacylglyceryl-N,N,N-trimethylhomoserine + 3 S-Adenosyl-L-homocysteine (R09073). Catalysed by S-adenosylmethionine-diacylgycerolhomoserine-N-methlytransferase: SKP52_09045.
* Phosphatidylcholine => Choline phosphate + 1,2-Diacyl-sn-glycerol. Phosphatidylcholine + H2O <=> 1,2-Diacyl-sn-glycerol + Choline phosphate (R01312, EC 3.1.4.3). Catalysed by phospholipase C: plcN (SKP52_18755).
* Phosphatidylcholine => 1-Acyl-sn-glycero-3-phosphocholine. Phosphatidylcholine + H2O <=> 1-Acyl-sn-glycero-3-phosphocholine + Fatty acid (R01315, EC 3.1.1.4). Catalysed by TAG lipase / steryl ester hydrolase / phospholipase A2 / LPA acyltransferase: SKP52_16805.
* sn-Glycero-3-phosphocholine => sn-Glycerol 3-phosphate + Choline. sn-Glycero-3-phosphocholine + H2O <=> Choline + sn-Glycerol 3-phosphate (R01030, EC 3.1.4.46). Catalysed by glycerophosphoryl diester phosphodiesterase: SKP52_03465.
* sn-Glycerol 3-phosphate <=> Glycerone phosphate. sn-Glycerol 3-phosphate + NAD+ <=> Glycerone phosphate + NADH + H+ (R00842, EC 1.1.1.94). Catalysed by glycerol-3-phosphate dehydrogenase (NAD(P)+): gpsA1 (SKP52_20635), gpsA2 (SKP52_16790).
* 1-Acyl-sn-glycerol 3-phosphate => Phosphatidate. Phosphatidate + CoA <=> 1-Acyl-sn-glycerol 3-phosphate + Acyl-CoA (R02241, EC 2.3.1.51). Catalysed by 1-acyl-sn-glycerol-3-phosphate acyltransferase: SKP52_20570; TAG lipase / steryl ester hydrolase / phospholipase A2 / LPA acyltransferase: SKP52_16805.
* sn-Glycerol 3-phosphate <=> Glycerone phosphate. sn-Glycerol 3-phosphate + NADP+ <=> Glycerone phosphate + NADPH + H+ (R00844, EC 1.1.1.94). Catalysed by glycerol-3-phosphate dehydrogenase (NAD(P)+): gpsA1, gpsA2.
* sn-Glycerol 3-phosphate <=> Glycerone phosphate. sn-Glycerol 3-phosphate + FAD <=> Glycerone phosphate + FADH2 (R00848, EC 1.1.5.3). Catalysed by glycerol-3-phosphate dehydrogenase: glpD (SKP52_16840), SKP52_04135.
* sn-Glycerol 3-phosphate => 1-Acyl-sn-glycerol 3-phosphate. sn-Glycerol 3-phosphate + Acyl-CoA <=> 1-Acyl-sn-glycerol 3-phosphate + CoA (R00851, EC 2.3.1.15). Catalysed by glycerol-3-phosphate O-acyltransferase: SKP52_16815.
* CDP-glycerol => sn-Glycerol 3-phosphate. CDP-glycerol + H2O <=> CMP + sn-Glycerol 3-phosphate (R00855, EC 3.6.1.16). Catalysed by manganese-dependent ADP-ribose/CDP-alcohol diphosphatase: SKP52_05880.
* sn-Glycerol 3-phosphate => 1-Acyl-sn-glycerol 3-phosphate. Acyl phosphate + sn-Glycerol 3-phosphate <=> 1-Acyl-sn-glycerol 3-phosphate + Orthophosphate (R12241, EC 2.3.1.275). Catalysed by acyl phosphate:glycerol-3-phosphate acyltransferase: SKP52_09015.
* Phosphatidylethanolamine => Ethanolamine phosphate + 1,2-Diacyl-sn-glycerol. Phosphatidylethanolamine + H2O <=> 1,2-Diacyl-sn-glycerol + Ethanolamine phosphate (R02052, EC 3.1.4.3). Catalysed by phospholipase C: plcN.
* Phosphatidylethanolamine => 1-Acyl-sn-glycero-3-phosphoethanolamine. Phosphatidylethanolamine + H2O <=> 1-Acyl-sn-glycero-3-phosphoethanolamine + Fatty acid (R02053, EC 3.1.1.4). Catalysed by TAG lipase / steryl ester hydrolase / phospholipase A2 / LPA acyltransferase: SKP52_16805.
* sn-Glycero-3-phosphoethanolamine => Ethanolamine + sn-Glycerol 3-phosphate. sn-Glycero-3-phosphoethanolamine + H2O <=> Ethanolamine + sn-Glycerol 3-phosphate (R01470, EC 3.1.4.46). Catalysed by glycerophosphoryl diester phosphodiesterase: SKP52_03465.
* CDP-diacylglycerol => Phosphatidylglycerophosphate. CDP-diacylglycerol + sn-Glycerol 3-phosphate <=> CMP + Phosphatidylglycerophosphate (R01801, EC 2.7.8.5). Catalysed by CDP-diacylglycerol---glycerol-3-phosphate 3-phosphatidyltransferase: SKP52_09360.
* Phosphatidylglycerophosphate => Phosphatidylglycerol. Phosphatidylglycerophosphate + H2O <=> Phosphatidylglycerol + Orthophosphate (R02029, EC 3.1.3.27). Catalysed by phosphatidylglycerophosphatase C: SKP52_03300.
* Phosphatidylglycerol => 1,2-Diacyl-sn-glycerol + 1,2-Diacyl-sn-glycerol. Phosphatidylglycerol + H2O <=> 1,2-Diacyl-sn-glycerol + sn-Glycerol 3-phosphate (R02027, EC 3.1.4.3). Catalysed by phospholipase C: plcN.
* Phosphatidylglycerol => Cardiolipin. 2 Phosphatidylglycerol <=> Cardiolipin + Glycerol (R07390, EC 2.7.8.-). Catalysed by cardiolipin synthase A/B: SKP52_10685.

[Modules complete in this genome]
* Phosphatidylethanolamine (PE) biosynthesis, PA => PS => PE (M00093)
